A KEGG organism pathway
Organism: Salinimonas sediminis (Prokaryotes > Bacteria > other Gammaproteobacteria > Salinimonas)
Projected from a reference pathway through KEGG orthologs, so not all of it need apply to this organism.

[Reactions]
- UDP-N-acetyl-alpha-D-glucosamine => UDP-N-acetyl-3-(1-carboxyvinyl)-D-glucosamine. Phosphoenolpyruvate + UDP-N-acetyl-alpha-D-glucosamine <=> UDP-N-acetyl-3-(1-carboxyvinyl)-D-glucosamine + Orthophosphate (R00660, EC 2.5.1.7). Catalysed by UDP-N-acetylglucosamine 1-carboxyvinyltransferase: murA (D0Y50_03305).
- UDP-N-acetyl-3-(1-carboxyvinyl)-D-glucosamine => UDP-N-acetylmuramate. UDP-N-acetylmuramate + NAD+ <=> UDP-N-acetyl-3-(1-carboxyvinyl)-D-glucosamine + NADH + H+ (R03191, EC 1.3.1.98). Catalysed by UDP-N-acetylmuramate dehydrogenase: D0Y50_16560.
- UDP-N-acetylmuramate => UDP-N-acetylmuramoyl-L-alanine. ATP + UDP-N-acetylmuramate + L-Alanine <=> ADP + Orthophosphate + UDP-N-acetylmuramoyl-L-alanine (R03193, EC 6.3.2.8). Catalysed by UDP-N-acetylmuramate--alanine ligase: D0Y50_14700.
- UDP-N-acetylmuramoyl-L-alanine => UDP-N-acetylmuramoyl-L-alanyl-D-glutamate. ATP + UDP-N-acetylmuramoyl-L-alanine + D-Glutamate <=> ADP + Orthophosphate + UDP-N-acetylmuramoyl-L-alanyl-D-glutamate (R02783, EC 6.3.2.9). Catalysed by UDP-N-acetylmuramoylalanine--D-glutamate ligase: murD (D0Y50_14715).
- UDP-N-acetylmuramoyl-L-alanyl-gamma-D-glutamyl-L-lysine + D-Alanyl-D-alanine => UDPMurNAc(oyl-L-Ala-D-gamma-Glu-L-Lys-D-Ala-D-Ala). ATP + UDP-N-acetylmuramoyl-L-alanyl-gamma-D-glutamyl-L-lysine + D-Alanyl-D-alanine <=> ADP + Orthophosphate + UDPMurNAc(oyl-L-Ala-D-gamma-Glu-L-Lys-D-Ala-D-Ala) (R04573, EC 6.3.2.10). Catalysed by UDP-N-acetylmuramoyl-tripeptide--D-alanyl-D-alanine ligase: murF (D0Y50_14725).
- UDPMurNAc(oyl-L-Ala-D-gamma-Glu-L-Lys-D-Ala-D-Ala) + di-trans,poly-cis-Undecaprenyl phosphate => MurAc(oyl-L-Ala-D-gamma-Glu-L-Lys-D-Ala-D-Ala)-diphospho-undecaprenol. UDPMurNAc(oyl-L-Ala-D-gamma-Glu-L-Lys-D-Ala-D-Ala) + di-trans,poly-cis-Undecaprenyl phosphate <=> UMP + MurAc(oyl-L-Ala-D-gamma-Glu-L-Lys-D-Ala-D-Ala)-diphospho-undecaprenol (R05629, EC 2.7.8.13). Catalysed by phospho-N-acetylmuramoyl-pentapeptide-transferase: D0Y50_14720.
- MurAc(oyl-L-Ala-D-gamma-Glu-L-Lys-D-Ala-D-Ala)-diphospho-undecaprenol => Undecaprenyl-diphospho-N-acetylmuramoyl-(N-acetylglucosamine)-L-alanyl-gamma-D-glutamyl-L-lysyl-D-alanyl-D-alanine. MurAc(oyl-L-Ala-D-gamma-Glu-L-Lys-D-Ala-D-Ala)-diphospho-undecaprenol + UDP-N-acetyl-alpha-D-glucosamine <=> Undecaprenyl-diphospho-N-acetylmuramoyl-(N-acetylglucosamine)-L-alanyl-gamma-D-glutamyl-L-lysyl-D-alanyl-D-alanine + UDP (R05662, EC 2.4.1.227). Catalysed by UDP-N-acetylglucosamine--N-acetylmuramyl-(pentapeptide) pyrophosphoryl-undecaprenol N-acetylglucosamine transferase: murG (D0Y50_14705).
- UDP-N-acetylmuramoyl-L-alanyl-D-glutamate => UDP-N-acetylmuramoyl-L-alanyl-gamma-D-glutamyl-meso-2,6-diaminopimelate. ATP + UDP-N-acetylmuramoyl-L-alanyl-D-glutamate + meso-2,6-Diaminoheptanedioate <=> ADP + Orthophosphate + UDP-N-acetylmuramoyl-L-alanyl-gamma-D-glutamyl-meso-2,6-diaminopimelate (R02788, EC 6.3.2.13). Catalysed by UDP-N-acetylmuramoyl-L-alanyl-D-glutamate--2,6-diaminopimelate ligase: D0Y50_14730.
- UDP-N-acetylmuramoyl-L-alanyl-gamma-D-glutamyl-meso-2,6-diaminopimelate + D-Alanyl-D-alanine => UDP-N-acetylmuramoyl-L-alanyl-D-glutamyl-6-carboxy-L-lysyl-D-alanyl-D-alanine. ATP + UDP-N-acetylmuramoyl-L-alanyl-gamma-D-glutamyl-meso-2,6-diaminopimelate + D-Alanyl-D-alanine <=> ADP + Orthophosphate + UDP-N-acetylmuramoyl-L-alanyl-D-glutamyl-6-carboxy-L-lysyl-D-alanyl-D-alanine (R04617, EC 6.3.2.10). Catalysed by UDP-N-acetylmuramoyl-tripeptide--D-alanyl-D-alanine ligase: murF.
- UDP-N-acetylmuramoyl-L-alanyl-D-glutamyl-6-carboxy-L-lysyl-D-alanyl-D-alanine + di-trans,poly-cis-Undecaprenyl phosphate => Undecaprenyl-diphospho-N-acetylmuramoyl-L-alanyl-D-glutamyl-meso-2,6-diaminopimeloyl-D-alanyl-D-alanine. UDP-N-acetylmuramoyl-L-alanyl-D-glutamyl-6-carboxy-L-lysyl-D-alanyl-D-alanine + di-trans,poly-cis-Undecaprenyl phosphate <=> UMP + Undecaprenyl-diphospho-N-acetylmuramoyl-L-alanyl-D-glutamyl-meso-2,6-diaminopimeloyl-D-alanyl-D-alanine (R05630, EC 2.7.8.13). Catalysed by phospho-N-acetylmuramoyl-pentapeptide-transferase: D0Y50_14720.
- Undecaprenyl-diphospho-N-acetylmuramoyl-L-alanyl-D-glutamyl-meso-2,6-diaminopimeloyl-D-alanyl-D-alanine => Undecaprenyl-diphospho-N-acetylmuramoyl-(N-acetylglucosamine)-L-alanyl-D-glutamyl-meso-2,6-diaminopimeloyl-D-alanyl-D-alanine. Undecaprenyl-diphospho-N-acetylmuramoyl-L-alanyl-D-glutamyl-meso-2,6-diaminopimeloyl-D-alanyl-D-alanine + UDP-N-acetyl-alpha-D-glucosamine <=> Undecaprenyl-diphospho-N-acetylmuramoyl-(N-acetylglucosamine)-L-alanyl-D-glutamyl-meso-2,6-diaminopimeloyl-D-alanyl-D-alanine + UDP (R05032, EC 2.4.1.227). Catalysed by UDP-N-acetylglucosamine--N-acetylmuramyl-(pentapeptide) pyrophosphoryl-undecaprenol N-acetylglucosamine transferase: murG.
- UDP-N-acetyl-3-(1-carboxyvinyl)-D-glucosamine => UDP-N-acetylmuramate. UDP-N-acetylmuramate + NADP+ <=> UDP-N-acetyl-3-(1-carboxyvinyl)-D-glucosamine + NADPH + H+ (R03192, EC 1.3.1.98). Catalysed by UDP-N-acetylmuramate dehydrogenase: D0Y50_16560.
- D-Alanine <=> D-Alanyl-D-alanine. ATP + 2 D-Alanine <=> ADP + Orthophosphate + D-Alanyl-D-alanine (R01150, EC 6.3.2.4). Catalysed by D-alanine-D-alanine ligase: D0Y50_14695.
- trans,trans-Farnesyl diphosphate => di-trans,poly-cis-Undecaprenyl diphosphate. trans,trans-Farnesyl diphosphate + 8 Isopentenyl diphosphate <=> di-trans,poly-cis-Undecaprenyl diphosphate + 8 Diphosphate (R06447, EC 2.5.1.31). Catalysed by undecaprenyl diphosphate synthase: uppS (D0Y50_04375).
- di-trans,poly-cis-Undecaprenyl diphosphate => di-trans,poly-cis-Undecaprenyl phosphate. di-trans,poly-cis-Undecaprenyl diphosphate + H2O <=> di-trans,poly-cis-Undecaprenyl phosphate + Orthophosphate (R05627, EC 3.6.1.27). Catalysed by undecaprenyl-diphosphatase: D0Y50_02890; undecaprenyl-diphosphatase: D0Y50_18390.

[Other genes on the map]
- D0Y50_01735: penicillin-binding protein 1A [K05366; EC 2.4.99.28, 3.4.16.4]
- mrcB (D0Y50_01520): penicillin-binding protein 1B [K05365; EC 2.4.99.28, 3.4.16.4]
- ftsW (D0Y50_14710): cell division protein FtsW [K03588; EC 2.4.99.28]
- rodA (D0Y50_08595): rod shape-determining protein RodA [K05837; EC 2.4.99.28]
- mrdA (D0Y50_08600): penicillin-binding protein 2 [K05515; EC 3.4.16.4]
- D0Y50_14735: peptidoglycan glycosyltransferase FtsI [K03587; EC 3.4.16.4]
- D0Y50_08585: D-alanyl-D-alanine carboxypeptidase [K07258; EC 3.4.16.4]
- D0Y50_02115: hypothetical protein [K21469; EC 3.4.16.4]

The pathway described above: Peptidoglycan biosynthesis - Salinimonas sediminis
KEGG pathway salm00550
Class: Metabolism > Glycan biosynthesis and metabolism
